Organism: Oryza brachyantha
Source: MapMan bin assignment (PLAZA 5.0)

Genes assigned to this bin (4):
OB05G15880, OB07G32180, LOC102721631, LOC102711244

MapMan bin: Redox homeostasis > thiol-based redox regulation > thioredoxin activities > atypical thioredoxin (ACHT)
Identifier: 10.4.3.5
Parent bin: Redox homeostasis > thiol-based redox regulation > thioredoxin activities
